AGORA2 Eggerthella lenta W1BHI6: Peptide metabolism
Organism: Eggerthella lenta W1BHI6
18 reactions and 8 genes.

- L-alanyl-L-aspartate + H2O <-> L-alanine + L-aspartate in the cytosol. Hydrolysis of L-alanyl-L-aspartate (EC 3.4.11.23), encoded by (Eggerthella_lenta_W1BHI6.CDS.685_CDS or Eggerthella_lenta_W1BHI6.CDS.685 or Eggerthella_lenta_W1BHI6.CDS.1469_CDS or Eggerthella_lenta_W1BHI6.CDS.1469) or (Eggerthella_lenta_W1BHI6.CDS.1815 or Eggerthella_lenta_W1BHI6.CDS.1381 or Eggerthella_lenta_W1BHI6.CDS.1381_CDS or Eggerthella_lenta_W1BHI6.CDS.1815_CDS).
- L-alanyl-L-glutamine + H2O <-> L-alanine + L-glutamine in the cytosol. Hydrolysis of L-alanyl-L-glutamine (EC 3.4.11.23), encoded by (Eggerthella_lenta_W1BHI6.CDS.1469 or Eggerthella_lenta_W1BHI6.CDS.1469_CDS or Eggerthella_lenta_W1BHI6.CDS.685 or Eggerthella_lenta_W1BHI6.CDS.685_CDS) or (Eggerthella_lenta_W1BHI6.CDS.1815_CDS or Eggerthella_lenta_W1BHI6.CDS.1381_CDS or Eggerthella_lenta_W1BHI6.CDS.1381 or Eggerthella_lenta_W1BHI6.CDS.1815).
- L-alanyl-L-glutamate + H2O <-> L-alanine + L-glutamate in the cytosol. Hydrolysis of L-alanyl-L-glutamate (EC 3.4.11.23), encoded by (Eggerthella_lenta_W1BHI6.CDS.685_CDS or Eggerthella_lenta_W1BHI6.CDS.685 or Eggerthella_lenta_W1BHI6.CDS.1469_CDS or Eggerthella_lenta_W1BHI6.CDS.1469) or (Eggerthella_lenta_W1BHI6.CDS.1381 or Eggerthella_lenta_W1BHI6.CDS.1381_CDS or Eggerthella_lenta_W1BHI6.CDS.1815 or Eggerthella_lenta_W1BHI6.CDS.1815_CDS).
- L-alanylglycine + H2O <-> L-alanine + Glycine in the cytosol. Hydrolysis of L-alanylglycine (EC 3.4.11.23), encoded by (Eggerthella_lenta_W1BHI6.CDS.1469 or Eggerthella_lenta_W1BHI6.CDS.1469_CDS or Eggerthella_lenta_W1BHI6.CDS.685 or Eggerthella_lenta_W1BHI6.CDS.685_CDS) or (Eggerthella_lenta_W1BHI6.CDS.1815_CDS or Eggerthella_lenta_W1BHI6.CDS.1381_CDS or Eggerthella_lenta_W1BHI6.CDS.1381 or Eggerthella_lenta_W1BHI6.CDS.1815).
- L-alanyl-L-histidine + H2O <-> L-alanine + L-histidine in the cytosol. Hydrolysis of L-alanyl-L-histidine (EC 3.4.11.23), encoded by (Eggerthella_lenta_W1BHI6.CDS.1469 or Eggerthella_lenta_W1BHI6.CDS.1469_CDS or Eggerthella_lenta_W1BHI6.CDS.685 or Eggerthella_lenta_W1BHI6.CDS.685_CDS) or (Eggerthella_lenta_W1BHI6.CDS.1815_CDS or Eggerthella_lenta_W1BHI6.CDS.1381 or Eggerthella_lenta_W1BHI6.CDS.1381_CDS or Eggerthella_lenta_W1BHI6.CDS.1815).
- L-alanyl-L-leucine + H2O <-> L-alanine + L-leucine in the cytosol. Hydrolysis of L-alanyl-L-leucine (EC 3.4.11.23), encoded by (Eggerthella_lenta_W1BHI6.CDS.685 or Eggerthella_lenta_W1BHI6.CDS.685_CDS or Eggerthella_lenta_W1BHI6.CDS.1469 or Eggerthella_lenta_W1BHI6.CDS.1469_CDS) or (Eggerthella_lenta_W1BHI6.CDS.1815_CDS or Eggerthella_lenta_W1BHI6.CDS.1381 or Eggerthella_lenta_W1BHI6.CDS.1381_CDS or Eggerthella_lenta_W1BHI6.CDS.1815).
- L-alanyl-L-threonine + H2O <-> L-alanine + L-threonine in the cytosol. Hydrolysis of L-alanyl-L-threonine (EC 3.4.11.23), encoded by (Eggerthella_lenta_W1BHI6.CDS.1469_CDS or Eggerthella_lenta_W1BHI6.CDS.1469 or Eggerthella_lenta_W1BHI6.CDS.685_CDS or Eggerthella_lenta_W1BHI6.CDS.685) or (Eggerthella_lenta_W1BHI6.CDS.1815_CDS or Eggerthella_lenta_W1BHI6.CDS.1381 or Eggerthella_lenta_W1BHI6.CDS.1381_CDS or Eggerthella_lenta_W1BHI6.CDS.1815).
- H2O + L-methionyl-L-alanine <-> L-alanine + L-methionine in the cytosol. Hydrolysis of L-methionyl-L-alanine (EC 3.4.11.23), encoded by (Eggerthella_lenta_W1BHI6.CDS.1469_CDS or Eggerthella_lenta_W1BHI6.CDS.1469 or Eggerthella_lenta_W1BHI6.CDS.685_CDS or Eggerthella_lenta_W1BHI6.CDS.685) or (Eggerthella_lenta_W1BHI6.CDS.1381_CDS or Eggerthella_lenta_W1BHI6.CDS.1381 or Eggerthella_lenta_W1BHI6.CDS.1815 or Eggerthella_lenta_W1BHI6.CDS.1815_CDS).
- Glycyl-L-methionine + H2O <-> Glycine + L-methionine in the cytosol. Hydrolysis of Glycyl-L-methionine (EC 3.4.11.23), encoded by (Eggerthella_lenta_W1BHI6.CDS.685_CDS or Eggerthella_lenta_W1BHI6.CDS.685 or Eggerthella_lenta_W1BHI6.CDS.1469_CDS or Eggerthella_lenta_W1BHI6.CDS.1469) or (Eggerthella_lenta_W1BHI6.CDS.1381_CDS or Eggerthella_lenta_W1BHI6.CDS.1381 or Eggerthella_lenta_W1BHI6.CDS.1815 or Eggerthella_lenta_W1BHI6.CDS.1815_CDS).
- Glycyl-L-asparagine + H2O <-> L-asparagine + Glycine in the cytosol. Hydrolysis of Glycyl-L-asparagine (EC 3.4.11.23), encoded by (Eggerthella_lenta_W1BHI6.CDS.685_CDS or Eggerthella_lenta_W1BHI6.CDS.685 or Eggerthella_lenta_W1BHI6.CDS.1469_CDS or Eggerthella_lenta_W1BHI6.CDS.1469) or (Eggerthella_lenta_W1BHI6.CDS.1815_CDS or Eggerthella_lenta_W1BHI6.CDS.1381 or Eggerthella_lenta_W1BHI6.CDS.1381_CDS or Eggerthella_lenta_W1BHI6.CDS.1815).
- Glycyl-L-aspartate + H2O <-> L-aspartate + Glycine in the cytosol. Hydrolysis of Glycyl-L-aspartate (EC 3.4.11.23), encoded by (Eggerthella_lenta_W1BHI6.CDS.685 or Eggerthella_lenta_W1BHI6.CDS.685_CDS or Eggerthella_lenta_W1BHI6.CDS.1469 or Eggerthella_lenta_W1BHI6.CDS.1469_CDS) or (Eggerthella_lenta_W1BHI6.CDS.1815_CDS or Eggerthella_lenta_W1BHI6.CDS.1815 or Eggerthella_lenta_W1BHI6.CDS.1381_CDS or Eggerthella_lenta_W1BHI6.CDS.1381).
- Glycyl-L-glutamine + H2O <-> L-glutamine + Glycine in the cytosol. Hydrolysis of Glycyl-L-glutamine (EC 3.4.11.23), encoded by (Eggerthella_lenta_W1BHI6.CDS.685 or Eggerthella_lenta_W1BHI6.CDS.685_CDS or Eggerthella_lenta_W1BHI6.CDS.1469 or Eggerthella_lenta_W1BHI6.CDS.1469_CDS) or (Eggerthella_lenta_W1BHI6.CDS.1381_CDS or Eggerthella_lenta_W1BHI6.CDS.1381 or Eggerthella_lenta_W1BHI6.CDS.1815 or Eggerthella_lenta_W1BHI6.CDS.1815_CDS).
- Glycyl-L-glutamate + H2O <-> L-glutamate + Glycine in the cytosol. Hydrolysis of Glycyl-L-glutamate (EC 3.4.11.23), encoded by (Eggerthella_lenta_W1BHI6.CDS.1469 or Eggerthella_lenta_W1BHI6.CDS.1469_CDS or Eggerthella_lenta_W1BHI6.CDS.685 or Eggerthella_lenta_W1BHI6.CDS.685_CDS) or (Eggerthella_lenta_W1BHI6.CDS.1815 or Eggerthella_lenta_W1BHI6.CDS.1381_CDS or Eggerthella_lenta_W1BHI6.CDS.1381 or Eggerthella_lenta_W1BHI6.CDS.1815_CDS).
- Glycylleucine + H2O <-> Glycine + L-leucine in the cytosol. Hydrolysis of Glycylleucine (EC 3.4.11.2), encoded by (Eggerthella_lenta_W1BHI6.CDS.1469 or Eggerthella_lenta_W1BHI6.CDS.1469_CDS or Eggerthella_lenta_W1BHI6.CDS.685 or Eggerthella_lenta_W1BHI6.CDS.685_CDS) or (Eggerthella_lenta_W1BHI6.CDS.1815 or Eggerthella_lenta_W1BHI6.CDS.1381 or Eggerthella_lenta_W1BHI6.CDS.1381_CDS or Eggerthella_lenta_W1BHI6.CDS.1815_CDS).
- Glycylphenylalanine + H2O <-> Glycine + L-phenylalanine in the cytosol. Hydrolysis of Glycylphenylalanine (EC 3.4.11.2), encoded by (Eggerthella_lenta_W1BHI6.CDS.685_CDS or Eggerthella_lenta_W1BHI6.CDS.685 or Eggerthella_lenta_W1BHI6.CDS.1469_CDS or Eggerthella_lenta_W1BHI6.CDS.1469) or (Eggerthella_lenta_W1BHI6.CDS.1815_CDS or Eggerthella_lenta_W1BHI6.CDS.1381_CDS or Eggerthella_lenta_W1BHI6.CDS.1381 or Eggerthella_lenta_W1BHI6.CDS.1815).
- Glycylproline + H2O <-> Glycine + L-proline in the cytosol. Hydrolysis of Prolylglycine (EC 3.4.13.18), encoded by (Eggerthella_lenta_W1BHI6.CDS.1469 or Eggerthella_lenta_W1BHI6.CDS.1469_CDS or Eggerthella_lenta_W1BHI6.CDS.685 or Eggerthella_lenta_W1BHI6.CDS.685_CDS) or (Eggerthella_lenta_W1BHI6.CDS.1815_CDS or Eggerthella_lenta_W1BHI6.CDS.1815 or Eggerthella_lenta_W1BHI6.CDS.1381 or Eggerthella_lenta_W1BHI6.CDS.1381_CDS).
- Glycyl-L-tyrosine + H2O <-> Glycine + L-tyrosine in the cytosol. Hydrolysis of Glycyl-L-tyrosine (EC 3.4.11.23), encoded by (Eggerthella_lenta_W1BHI6.CDS.685_CDS or Eggerthella_lenta_W1BHI6.CDS.685 or Eggerthella_lenta_W1BHI6.CDS.1469_CDS or Eggerthella_lenta_W1BHI6.CDS.1469) or (Eggerthella_lenta_W1BHI6.CDS.1815_CDS or Eggerthella_lenta_W1BHI6.CDS.1815 or Eggerthella_lenta_W1BHI6.CDS.1381_CDS or Eggerthella_lenta_W1BHI6.CDS.1381).
- Gly-Cys + H2O -> L-cysteine + Glycine in the cytosol. Gly-Cys aminopeptidase, encoded by (Eggerthella_lenta_W1BHI6.CDS.685_CDS or Eggerthella_lenta_W1BHI6.CDS.685 or Eggerthella_lenta_W1BHI6.CDS.1469_CDS or Eggerthella_lenta_W1BHI6.CDS.1469) or (Eggerthella_lenta_W1BHI6.CDS.1381 or Eggerthella_lenta_W1BHI6.CDS.1381_CDS or Eggerthella_lenta_W1BHI6.CDS.1815 or Eggerthella_lenta_W1BHI6.CDS.1815_CDS).